ZMPSTE24: predicted functional interactions
Reactome functional interaction network. Organism: Homo sapiens.

- ZMPSTE24 has a predicted functional interaction (classifier score) with CYB5R3 (0.89), LMNA (0.90).